GMP biosynthesis in Virgibacillus profundi

Class: Purine metabolism. Proteins placed by automatic annotation (unreviewed entries).

Sub-pathway: GMP from XMP (L-Gln route)
Step 1 of 1: GMP synthase (glutamine-hydrolyzing) (EC 6.3.5.2). Genes: guaA (CIL05_19900, A0A2A2I952)
  XMP + L-glutamine + ATP + H2O = GMP + L-glutamate + AMP + diphosphate + 2 H(+) [RHEA:11680]
